Organism: Carpinus fangiana
Source: MapMan bin assignment (PLAZA 5.0)

Genes assigned to this bin (2):
- Cfa005949
- Cfa024112

MapMan bin: External stimuli response > multi-stress > regulatory protein (TSPO)
Identifier: 26.12.1
Parent bin: External stimuli response > multi-stress
